A6IX67
Organism: Rattus norvegicus (translated from human by orthology)
Identifier: A6IX67

Regulation collected from pathway and interaction resources:
Cdk1 (Cyclin-dependent kinase 1) acts on A6IX67 [HPRD, HPRD-phos, NetworKIN, PhosphoPoint, PhosphoSite, SPIKE, iPTMnet, phosphoELM; PMID 16565220, 16964243, 17287340, 18669648, 18691976, 18767875, 19007248, 19413330, 19415658, 19651622, 19664994, 19664995, 19691289, 20058876, 20068231, 8034666, 11901153, 17081983, 17570479, 90263082, 16189514]
Prkcb (Protein kinase C beta type) acts on A6IX67 [BioGRID, HPRD, HPRD-phos, NetworKIN, PhosphoPoint, PhosphoSite, SIGNOR, SPIKE, iPTMnet, phosphoELM; PMID 11901153, 20068231, 8034666, 17570479, 8463284, 8663071, 16189514]
Rps6kb2 acts on A6IX67 [PhosphoPoint, PhosphoSite; PMID 16083285, 16565220, 17081983, 90263082]
Casp6 activates A6IX67 [Cui2007, HPRD, SPIKE, Wang; PMID 11331782, 11901153, 16189514]
Prkca acts on A6IX67 [HINT, HPRD, PhosphoPoint, PhosphoSite, phosphoELM; PMID 11901153, 12135703]
A6I5Q9 acts on A6IX67 [HPRD, HPRD-phos; PMID 11331782]
Cdk2 activates A6IX67 [HPRD, NetworKIN, PhosphoSite, Wang, phosphoELM; PMID 17570479]
Cdk5 (Cyclin-dependent kinase 5) acts on A6IX67 [HPRD, PhosphoSite, Sparser, phosphoELM; PMID 33030403]
Melk acts on A6IX67 [HPRD, PhosphoPoint; PMID 16216881]
Ppp1ca (Serine/threonine-protein phosphatase PP1-alpha catalytic subunit) acts on A6IX67 [DEPOD; PMID 9368037]
Prkcd acts on A6IX67 [HPRD, PhosphoPoint, PhosphoSite, phosphoELM; PMID 11901153]
Signalling regulators without a cited paper, each acts on A6IX67: A0A8I5ZYM4, A0A8I6A6S0, A6IFX6, A6K295, A6KIJ0, Cdk10, Cdk11b, Cdk12, Cdk16, Cdk18, Cdk20, Cdk7, Cdk9, Prkce, Prkcg [HPRD, PhosphoSite, phosphoELM]
Signalling regulators without a cited paper, each inhibits A6IX67: Casp2 [Wang]
E2f4 regulates transcription of A6IX67 [HTRIdb, PAZAR, ReMap, DoRothEA confidence B; PMID 17531812]
Foxp3 regulates transcription of A6IX67 [HTRIdb; PMID 20554955]
Binding partners, no direction known: A6J680 [BioGRID, Cui2007, HINT, HPRD, IntAct, Lit-BM-17, SPIKE, Wang; PMID 11792809, 21346760, 24623722, 26524528, 29568061, 29997244, 33961781, 35271311, 37398436, 7628545, 21988832, 30021884, 31467278, 32814053, 19727227, 22412018, 16189514]; Casp3 [HPRD, SPIKE; PMID 11901153, 16189514]; F1LT58 [HINT, HuRI, IntAct; PMID 35271311, 32296183]; Kpna1 [HINT, HuRI, IntAct; PMID 26496610, 35271311, 32296183]; Lbr [HINT, HPRD, SPIKE; PMID 12490158, 35271311, 16189514]; Lmnb2 [Cui2007, HINT, HuRI, IntAct, Wang; PMID 26524528, 33961781, 35271311, 30021884, 32296183]; Map1lc3b [DIP, IntAct; PMID 26524528]; Map1lc3b2 [DIP, IntAct; PMID 26524528]; Prph [HPRD, SPIKE; PMID 1986862, 16189514]